One subsystem of Gemmobacter-aquarius (paromita98/RECONSTRUCTION-OF-GENOME-SCALE-METABOLIC-MODEL), a genome-scale metabolic model of Paragemmobacter aquarius: 4 reactions and 1 gene.

- 2-Oxoglutarate + L-Leucine <-> L-Glutamate + 4MOP in the cytosol. L-Leucine:2-oxoglutarate aminotransferase (EC 2.6.1.42), encoded by NZ_CP028918_1_3520090_3519260. KEGG R01090; MetaNetX MNXR96229.
- 2-Oxoglutarate + L-Valine <-> L-Glutamate + 3-Methyl-2-oxobutanoate in the cytosol. L-Valine:2-oxoglutarate aminotransferase (EC 2.6.1.42), encoded by NZ_CP028918_1_3520090_3519260. KEGG R01214; MetaNetX MNXR96230.
- 2-Oxoglutarate + L-Isoleucine <-> L-Glutamate + 3MOP in the cytosol. L-Isoleucine:2-oxoglutarate aminotransferase (EC 2.6.1.42), encoded by NZ_CP028918_1_3520090_3519260. KEGG R02199; MetaNetX MNXR96228.
- CoA + 2-Oxobutyrate + 2 Oxidizedferredoxin -> H+ + CO2 + Propionyl-CoA + 2 Reducedferredoxin in the cytosol. 2-oxobutanoate:ferredoxin 2-oxidoreductase (CoA-propionylating) (EC 1.2.7.1, 1.2.7.2), no gene assigned.

Subsystem: L-valine degradation III (oxidative Stickland reaction)